# Solute transport > channels > MIP family > Nodulin-26-like intrinsic protein (NIP)

Organism: Secale cereale
Source: MapMan bin assignment (PLAZA 5.0)

Genes assigned to this bin (13):
- GWHGASIY002202
- GWHGASIY012526
- GWHGASIY016337
- GWHGASIY020568
- GWHGASIY022263
- GWHGASIY027657
- GWHGASIY030132
- GWHGASIY030784
- GWHGASIY033143
- GWHGASIY036189
- GWHGASIY039407
- GWHGASIY040112
- GWHGASIY040606

Identifier: 24.3.1.1
Parent bin: Solute transport > channels > MIP family
